Ligand: F2
Organism: Macaca mulatta

Receptors in cell-cell communication lists:
F2R: listed by ConnectomeDB2025; inferred from the human pair; PMID 10978167
F2RL1: listed by ConnectomeDB2025; inferred from the human pair; PMID 10978167
F2RL2: listed by ConnectomeDB2025; inferred from the human pair; PMID 12732212
F2RL3: listed by ConnectomeDB2025; inferred from the human pair; PMID 12732212
GP1BA: listed by ConnectomeDB2025; inferred from the human pair; PMID 11024046, 2933256